MapMan bin: RNA biosynthesis > RNA polymerase II-dependent transcription > transcription elongation > ELONGATOR transcription elongation complex > component ELP2
Species: Marchantia polymorpha
Database: MapMan bin assignment (MapMan store resource 538)
Identifier: 15.3.5.2.2
Parent bin: RNA biosynthesis > RNA polymerase II-dependent transcription > transcription elongation > ELONGATOR transcription elongation complex

Genes assigned to this bin (1):
- mapoly0064s0032
